Pyrimidine biosynthesis in Adlercreutzia equolifaciens DSM 19450

Genome GCF_000478885.1 (Actinomycetota); 9 of 10 orthologous groups present.

- PyrB, Asparta (COG0540; Hte carbamoyltransferase, catalytic subunit): AEQU_RS05630 (WP_022739965.1, 314 aa)
- AllB, Dihydroorotase (COG0044; EC 3.5.2.3): AEQU_RS05625 (WP_022739964.1, 430 aa)
- PyrD, Dihydroorotate dehydrogenase (COG0167; EC 1.3.5.2): AEQU_RS05585 (WP_022739956.1, 310 aa)
- PyrE, Orotate phosphoribosyltransferase (COG0461; EC 2.4.2.10): AEQU_RS06885 (WP_022740211.1, 227 aa)
- PyrF, Orotidine-5'-phosphate decarboxylase (COG0284; EC 4.1.1.23): AEQU_RS05580 (WP_022739955.1, 242 aa)
- Adk, Adenylate kinase (COG0563; EC 2.7.4.3): AEQU_RS07475 (WP_022740320.1, 209 aa)
- PyrH, Uridylate kinase (COG0528; EC 2.7.4.22): AEQU_RS00755 (WP_022738407.1, 238 aa)
- Ndk, Nucleoside diphosphate kinase (COG0105; EC 2.7.4.6): AEQU_RS04445 (WP_277726129.1, 132 aa)
- PyrG, CTP synthase (UTP-ammonia lyase) (COG0504; EC 6.3.4.2): AEQU_RS07340 (WP_022740297.1, 537 aa)
Not found in this genome: PyrC (COG0418)
